A KEGG organism pathway
Organism: Bacillus aquiflavi (Prokaryotes > Bacteria > Bacilli > Bacillus)
Derived from the reference map by orthology, which does not show that the pathway is active here.
Only part of this genome's gene assignments is listed here.

Reactions
* Ammonia => L-Glutamine. ATP + L-Glutamate + Ammonia <=> ADP + Orthophosphate + L-Glutamine (R00253, EC 6.3.1.2). Catalysed by glutamine synthetase: glnA (K6959_06400).
* L-Glutamate <=> Ammonia. L-Glutamate + NAD+ + H2O <=> 2-Oxoglutarate + Ammonia + NADH + H+ (R00243, EC 1.4.1.2). Catalysed by glutamate dehydrogenase: K6959_01835, K6959_10035, K6959_13685.
* CO2 => HCO3-. HCO3- + H+ <=> CO2 + H2O (R10092, EC 4.2.1.1). Catalysed by carbonic anhydrase: K6959_13390; carbonic anhydrase: K6959_12350, K6959_13310.

The pathway described above: Nitrogen metabolism - Bacillus aquiflavi
KEGG pathway baqu00910
Class: Metabolism > Energy metabolism
